MapMan bin: RNA processing > ribonuclease activities > RNA-dependent RNase P complex
Species: Setaria viridis
Database: MapMan bin assignment (PLAZA 5.0)
Identifier: 16.6.3
Parent bin: RNA processing > ribonuclease activities
Child terms with annotated genes: RNA processing > ribonuclease activities > RNA-dependent RNase P complex > component POP1 (1); RNA processing > ribonuclease activities > RNA-dependent RNase P complex > component RPP30/POP2 (2); RNA processing > ribonuclease activities > RNA-dependent RNase P complex > component RPP38/POP3 (1); RNA processing > ribonuclease activities > RNA-dependent RNase P complex > component RPP29/POP4 (1); RNA processing > ribonuclease activities > RNA-dependent RNase P complex > component RPP14/POP5 (2); RNA processing > ribonuclease activities > RNA-dependent RNase P complex > component RPP25/POP6 or RPP20/POP7 (5); RNA processing > ribonuclease activities > RNA-dependent RNase P complex > component RPP21 (1)

RNA processing > ribonuclease activities > RNA-dependent RNase P complex > component POP1 (1):
LOC117854137

RNA processing > ribonuclease activities > RNA-dependent RNase P complex > component RPP30/POP2 (2):
LOC117862364, LOC117866292

RNA processing > ribonuclease activities > RNA-dependent RNase P complex > component RPP38/POP3 (1):
- LOC117844689 (uncharacterized LOC117844689)

RNA processing > ribonuclease activities > RNA-dependent RNase P complex > component RPP29/POP4 (1):
- LOC117848526 (ribonuclease MRP protein subunit POP4)

RNA processing > ribonuclease activities > RNA-dependent RNase P complex > component RPP14/POP5 (2):
LOC117848425, LOC117865054

RNA processing > ribonuclease activities > RNA-dependent RNase P complex > component RPP25/POP6 or RPP20/POP7 (5):
- LOC117833339 (uncharacterized LOC117833339)
- LOC117837441 (uncharacterized LOC117837441)
- LOC117840475 (uncharacterized LOC117840475)
- LOC117842075 (uncharacterized LOC117842075)
- LOC117864221 (uncharacterized LOC117864221)

RNA processing > ribonuclease activities > RNA-dependent RNase P complex > component RPP21 (1):
LOC117854633
